MapMan bin: Multi-process regulation > ROP-GTPase regulatory system > RopGAP GTPase-activating activities > ROP-activating protein (RopGAP)
Species: Oryza sativa Japonica Group
Database: MapMan bin assignment (MapMan store resource 541)
Identifier: 27.5.2.1
Parent bin: Multi-process regulation > ROP-GTPase regulatory system > RopGAP GTPase-activating activities

Genes assigned to this bin (7):
- LOC4324006 (rho GTPase-activating protein 1)
- LOC4342995 (rho GTPase-activating protein 5)
- LOC4349806 (rho GTPase-activating protein 5)
- LOC4352405 (rho GTPase-activating protein 2)
- LOC4351541 (rho GTPase-activating protein 4)
- LOC4330316 (rho GTPase-activating protein 5)
- LOC4336743 (rho GTPase-activating protein 5)
